Organism: Oryza glaberrima
Source: PlantRegMap
Method: promoter motif matches that lie in conserved elements or pass the FunTFBS conservation filter

Targets with a functional binding site (FunTFBS) (22):
ORGLA08G0231800, EPlOGLG00000030980, EPlOGLG00000015183, EPlOGLG00000015680, ORGLA06G0117200, EPlOGLG00000036964, EPlOGLG00000030210, ORGLA04G0170800, EPlOGLG00000021013, EPlOGLG00000024432, ORGLA11G0207300, EPlOGLG00000030219, EPlOGLG00000001846, EPlOGLG00000006128, EPlOGLG00000022380, ORGLA08G0222900, ORGLA06G0231200, EPlOGLG00000028581, ORGLA01G0194200, EPlOGLG00000012593, ORGLA06G0027400, EPlOGLG00000034572

Targets with a motif in a conserved element (111):
EPlOGLG00000003571, EPlOGLG00000004348, EPlOGLG00000005375, EPlOGLG00000005536, EPlOGLG00000005934, EPlOGLG00000006854, EPlOGLG00000007941, EPlOGLG00000008022, EPlOGLG00000008304, EPlOGLG00000011144, EPlOGLG00000012595, EPlOGLG00000012721, EPlOGLG00000013061, EPlOGLG00000013548, EPlOGLG00000014349, EPlOGLG00000014749, EPlOGLG00000014806, EPlOGLG00000014955, EPlOGLG00000016767, EPlOGLG00000016877, EPlOGLG00000020208, EPlOGLG00000020286, EPlOGLG00000021110, EPlOGLG00000021154, EPlOGLG00000021156,
EPlOGLG00000021333, EPlOGLG00000022016, EPlOGLG00000022572, EPlOGLG00000024561, EPlOGLG00000024752, EPlOGLG00000024935, EPlOGLG00000026117, EPlOGLG00000026173, EPlOGLG00000026308, EPlOGLG00000027331, EPlOGLG00000028335, EPlOGLG00000029584, EPlOGLG00000030345, EPlOGLG00000031637, EPlOGLG00000032699, EPlOGLG00000033165, EPlOGLG00000033302, EPlOGLG00000035212, EPlOGLG00000036169, EPlOGLG00000037007, EPlOGLG00000037627, EPlOGLG00000037688, EPlOGLG00000037853, EPlOGLG00000037900, EPlOGLG00000038067,
EPlOGLG00000039720, EPlOGLG00000039841, EPlOGLG00000039915, ORGLA01G0057500, ORGLA01G0228600, ORGLA01G0249900, ORGLA01G0260000, ORGLA01G0320000, ORGLA02G0064100, ORGLA02G0064500, ORGLA02G0132500, ORGLA02G0167500, ORGLA02G0234100, ORGLA02G0243300, ORGLA02G0275400, ORGLA02G0277200, ORGLA02G0280300, ORGLA02G0317800, ORGLA02G0360300, ORGLA03G0034000, ORGLA03G0073200, ORGLA03G0126600, ORGLA03G0213800, ORGLA03G0262700, ORGLA03G0281700,
ORGLA03G0296300, ORGLA03G0332500, ORGLA04G0017100, ORGLA04G0113100, ORGLA04G0143600, ORGLA04G0193100, ORGLA04G0222000, ORGLA04G0228700, ORGLA05G0161200, ORGLA05G0165500, ORGLA05G0185100, ORGLA05G0187800, ORGLA06G0029700, ORGLA06G0252900, ORGLA07G0200700, ORGLA08G0034600, ORGLA08G0143300, ORGLA08G0172000, ORGLA08G0190900, ORGLA08G0205600, ORGLA08G0215500, ORGLA08G0220400, ORGLA09G0139900, ORGLA09G0177500, ORGLA10G0075400,
ORGLA10G0081900, ORGLA10G0135000, ORGLA10G0146500, ORGLA10G0148600, ORGLA10G0157800, ORGLA11G0039300, ORGLA11G0076000, ORGLA11G0131900, ORGLA11G0145100, ORGLA12G0075300, rpl20

Regulon: ORGLA01G0097800 targets
